Pathway: Terpenoid backbone biosynthesis - Staphylococcus halotolerans
KEGG pathway stam00900
Organism: Staphylococcus halotolerans (Prokaryotes > Bacteria > Bacilli > Staphylococcus)
Derived from the reference map by orthology, which does not show that the pathway is active here.
Only part of this genome's gene assignments is listed here.
Class: Metabolism > Metabolism of terpenoids and polyketides

Terpenoids, also known as isoprenoids, are a large class of natural products consisting of isoprene (C5) units. There are two biosynthetic pathways, the mevalonate pathway and the non-mevalonate pathway or the MEP/DOXP pathway, for the terpenoid building blocks: isopentenyl diphosphate (IPP) and dimethylallyl diphosphate (DMAPP). The action of prenyltransferases then generates higher-order building blocks: geranyl diphosphate (GPP), farsenyl diphosphate (FPP), and geranylgeranyl diphosphate (GGPP), which are the precursors of monoterpenoids (C10), sesquiterpenoids (C15), and diterpenoids (C20), respectively. Condensation of these building blocks gives rise to the precursors of sterols (C30) and carotenoids (C40). The MEP/DOXP pathway is absent in higher animals and fungi, but in green plants the MEP/DOXP and mevalonate pathways co-exist in separate cellular compartments. The MEP/DOXP pathway, operating in the plastids, is responsible for the formation of essential oil monoterpenes and linalyl acetate, some sesquiterpenes, diterpenes, and carotenoids and phytol. The mevalonate pathway, operating in the cytosol, gives rise to triterpenes, sterols, and most sesquiterpenes.

Reactions:
- (R)-Mevalonate => (R)-5-Phosphomevalonate. ATP + (R)-Mevalonate <=> ADP + (R)-5-Phosphomevalonate (R02245, EC 2.7.1.36). Catalysed by mevalonate kinase: mvk (AAB980_006850).
